UDP-N-acetyl-alpha-D-glucosamine biosynthesis in Anoxybacteroides amylolyticum

Class: Nucleotide-sugar biosynthesis. Proteins placed by automatic annotation (unreviewed entries).

Sub-pathway: UDP-N-acetyl-alpha-D-glucosamine from N-acetyl-alpha-D-glucosamine 1-phosphate
Step 1 of 1: UDP-N-acetylglucosamine diphosphorylase (EC 2.7.7.23); glucosamine-1-phosphate N-acetyltransferase (EC 2.3.1.157). Genes: glmU (GFC30_144, A0A160F1J7)
  N-acetyl-alpha-D-glucosamine 1-phosphate + UTP + H(+) = UDP-N-acetyl-alpha-D-glucosamine + diphosphate [RHEA:13509]
  alpha-D-glucosamine 1-phosphate + acetyl-CoA = N-acetyl-alpha-D-glucosamine 1-phosphate + CoA + H(+) [RHEA:13725]
